One subsystem of 293424.4 (emmamglass/bacterialvaginosis_interactions), a genome-scale metabolic model of uncultured Gardnerella sp.: 3 reactions and 2 genes.
The model file names no subsystems; reactions are grouped by the subsystem or pathway that their identifiers have in BiGG, VMH, KEGG or MetaCyc, so a group may be only a fragment of its pathway.
The model names genes by KEGG entries, such as gva:HMPREF0424_0623. These are probably homologs, not this organism's own genes.

1. Acetate Kinase (Ec:2.7.2.1), EC 2.7.2.15
   Acetate + ATP ⇌ Acetylphosphate + ADP  (cytosol)
   Genes: gva:HMPREF0424_0623

2. Acetyl-Coa:Phosphate Acetyltransferase, EC 2.3.1.8
   Phosphate + Acetyl-CoA ⇌ CoA + Acetylphosphate  (cytosol)
   Genes: gva:HMPREF0424_0624

3. Cysteamine:oxygen oxidoreductase, EC 1.13.11.19
   Cysteamine + O2 ⇌ H+ + Hypotaurine  (cytosol)

Genes: gva:HMPREF0424_0623, gva:HMPREF0424_0624

Subsystem: Taurine and hypotaurine metabolism